MapMan bin: Coenzyme metabolism > tetrapyrrol biosynthesis > siroheme biosynthesis
Species: Ceratophyllum demersum
Database: MapMan bin assignment (PLAZA 5.0)
Identifier: 7.12.3
Parent bin: Coenzyme metabolism > tetrapyrrol biosynthesis
Child terms with annotated genes: Coenzyme metabolism > tetrapyrrol biosynthesis > siroheme biosynthesis > uroporphyrinogen III methyltransferase (1); Coenzyme metabolism > tetrapyrrol biosynthesis > siroheme biosynthesis > sirohydrochlorin ferrochelatase (1)

Coenzyme metabolism > tetrapyrrol biosynthesis > siroheme biosynthesis > uroporphyrinogen III methyltransferase (1):
CDE09G0814

Coenzyme metabolism > tetrapyrrol biosynthesis > siroheme biosynthesis > sirohydrochlorin ferrochelatase (1):
CDE06G0683
